Organism: Flavobacterium aurantiibacter. Proteins placed by automatic annotation (unreviewed entries).

Sub-pathway: (R)-pantoate from 3-methyl-2-oxobutanoate
Step 1 of 2: 3-methyl-2-oxobutanoate hydroxymethyltransferase (EC 2.1.2.11). Genes: panB (CHX27_04805, A0A255ZAI3)
  (6R)-5,10-methylene-5,6,7,8-tetrahydrofolate + 3-methyl-2-oxobutanoate + H2O = 2-dehydropantoate + (6S)-5,6,7,8-tetrahydrofolate [RHEA:11824]

Sub-pathway: beta-alanine from L-aspartate
Step 1 of 1: aspartate 1-decarboxylase (EC 4.1.1.11). Genes: panD (CHX27_09235, A0A255ZPZ1)
  L-aspartate + H(+) = beta-alanine + CO2 [RHEA:19497]

Sub-pathway: (R)-pantothenate from (R)-pantoate and beta-alanine
Step 1 of 1: pantoate--beta-alanine ligase (AMP-forming) (EC 6.3.2.1). Genes: panC (CHX27_09230, A0A255ZQA6)
  (R)-pantoate + beta-alanine + ATP = (R)-pantothenate + AMP + diphosphate + H(+) [RHEA:10912]

Pathway: (R)-pantothenate biosynthesis (cofactor biosynthesis) in Flavobacterium aurantiibacter.
